Organism: Paraplanobispora siamensis. Proteins placed by automatic annotation (unreviewed entries).

Sub-pathway: heme O from protoheme
Step 1 of 1: heme o synthase (EC 2.5.1.141). Genes: ctaB (Psi01_53050, A0A8J3SLP7)
  heme b + (2E,6E)-farnesyl diphosphate + H2O = Fe(II)-heme o + diphosphate [RHEA:28070]

Pathway: heme O biosynthesis (porphyrin-containing compound metabolism) in Paraplanobispora siamensis.
